Basal transcription factors - Pestalotiopsis fici
KEGG pathway pfy03022
Organism: Pestalotiopsis fici (Eukaryotes > Fungi > Ascomycetes > Sordariomycetes)
Projected from a reference pathway through KEGG orthologs, so not all of it need apply to this organism.
Class: Genetic Information Processing > Transcription

Genes
  PFICI_06904: hypothetical protein [K03122]
  PFICI_04529: Transcription initiation factor IIA subunit 2 [K03123]
  PFICI_00055: hypothetical protein [K03124]
  PFICI_10296: TATA-box-binding protein [K03120]
  PFICI_06922: hypothetical protein [K23358; EC 2.3.1.48]
  PFICI_06947: hypothetical protein [K03128]
  PFICI_01888: hypothetical protein [K03132]
  PFICI_13190: hypothetical protein [K14649]
  PFICI_01887: hypothetical protein [K14650]
  PFICI_08725: hypothetical protein [K03134]
  PFICI_11003: hypothetical protein [K03130]
  PFICI_12338: hypothetical protein [K03126]
  PFICI_09600: hypothetical protein [K03131]
  PFICI_06934: hypothetical protein [K03133]
  PFICI_12448: hypothetical protein [K03140]
  PFICI_04154: hypothetical protein [K03135]
  PFICI_11438: hypothetical protein [K03127]
  PFICI_08358: hypothetical protein [K03136]
  PFICI_10098: hypothetical protein [K03137]
  PFICI_05036: hypothetical protein [K03138]
  PFICI_01316: hypothetical protein [K03139; EC 5.6.2.-]
  PFICI_07323: hypothetical protein [K03141]
  PFICI_11394: TFIIH basal transcription factor complex p47 subunit [K03142]
  PFICI_03684: hypothetical protein [K03143]
  PFICI_10455: hypothetical protein [K03144]
  PFICI_05354: DNA repair helicase ercc3 [K10843; EC 5.6.2.4]
  PFICI_07316: DNA repair helicase rad15 [K10844; EC 5.6.2.3]
  PFICI_07903: hypothetical protein [K02202; EC 2.7.11.22, 2.7.11.23]
  PFICI_06841: hypothetical protein [K10842]
  PFICI_10750: hypothetical protein [K06634]
